A KEGG organism pathway
Organism: Abyssogena phaseoliformis symbiont (Prokaryotes > Bacteria > other Gammaproteobacteria > unclassified Gammaproteobacteria)
The steps and any description are KEGG's general ones. This genome's genes are matched to them by orthology.

Reactions:
- 1-Acyl-sn-glycerol 3-phosphate => Phosphatidate. Phosphatidate + CoA <=> 1-Acyl-sn-glycerol 3-phosphate + Acyl-CoA (R02241, EC 2.3.1.51). Catalysed by 1-acyl-sn-glycerol-3-phosphate acyltransferase: plsC (CVPH_0750).
- Acyl phosphate + sn-Glycerol 3-phosphate => 1-Acyl-sn-glycerol 3-phosphate. Acyl phosphate + sn-Glycerol 3-phosphate <=> 1-Acyl-sn-glycerol 3-phosphate + Orthophosphate (R12241, EC 2.3.1.275). Catalysed by acyl phosphate:glycerol-3-phosphate acyltransferase: plsY (CVPH_1166).
- 1,2-Diacyl-sn-glycerol => Phosphatidate. ATP + 1,2-Diacyl-sn-glycerol <=> ADP + Phosphatidate (R02240, EC 2.7.1.107). Catalysed by diacylglycerol kinase (ATP): dgkA (CVPH_1205).
- Acyl-[acyl-carrier protein] => Acyl phosphate. Acyl-[acyl-carrier protein] + Orthophosphate <=> Acyl phosphate + Acyl-carrier protein (R12240, EC 2.3.1.274). Catalysed by phosphate acyltransferase: plsX (CVPH_0754).

Name of this pathway: Glycerolipid metabolism - Abyssogena phaseoliformis symbiont
KEGG pathway aphf00561
Class: Metabolism > Lipid metabolism
